Organism: Secale cereale
Source: MapMan bin assignment (PLAZA 5.0)

Genes assigned to this bin (2):
- GWHGASIY025698
- GWHGASIY025699

MapMan bin: Vesicle trafficking > ER export trafficking > vesicle tethering > TRAPP-I tethering complex > component TRAPPC6/TRS33
Identifier: 22.1.3.1.6
Parent bin: Vesicle trafficking > ER export trafficking > vesicle tethering > TRAPP-I tethering complex
